Organism: Rattus norvegicus (translated from human by orthology)

Regulation collected from pathway and interaction resources:
1. Csnk2a1 (Casein kinase II subunit alpha) acts on [this gene product] [PhosphoSite; PMID 14685260]
2. Csnk2a2 acts on [this gene product] [HPRD, PhosphoPoint, PhosphoSite, iPTMnet; PMID 14685260]
3. Binding partners, no direction known: A6KC47 [KEGG]; Cacna1a [BioGRID, HPRD, Lit-BM-17; PMID 11865310, 14570872]; Cacna1c [DIP, HINT, HPRD, SPIKE; PMID 21134641, 15140941, 17145710]; Itpr1 [HINT, HPRD; PMID 12032348, 14685260, 14570872]

Target: Cabp1
Identifier: A0A8I6AH55